Organism: Scytalopus superciliaris. Proteins placed by automatic annotation (unreviewed entries).

Member: deoxyhypusine monooxygenase (EC 1.14.99.29). Genes: Dohh (SCYSUP_R05917, A0A7L1YRH6)
  [eIF5A protein]-deoxyhypusine + AH2 + O2 = [eIF5A protein]-hypusine + A + H2O [RHEA:14101]

Pathway: eIF5A hypusination (protein modification) in Scytalopus superciliaris.
